# Pyrimidine metabolism - Epilithonimonas vandammei
KEGG pathway eva00240
Organism: Epilithonimonas vandammei (Prokaryotes > Bacteria > Bacteroidota > Epilithonimonas)
Genes are placed on KEGG's reference pathway by orthology. The organism may not use every step.
Only part of this genome's gene assignments is listed here.
Class: Metabolism > Nucleotide metabolism

Reactions:
  UMP => Uridine. UMP + H2O <=> Uridine + Orthophosphate (R00963, EC 3.1.3.5). Catalysed by 5'/3'-nucleotidase: surE (EIB75_11170).
  dUMP => Deoxyuridine. dUMP + H2O <=> Deoxyuridine + Orthophosphate (R02102, EC 3.1.3.5). Catalysed by 5'/3'-nucleotidase: surE.
  Deoxyuridine => dUMP. ATP + Deoxyuridine <=> ADP + dUMP (R02099, EC 2.7.1.21). Catalysed by thymidine kinase: EIB75_10965.
  dTMP => Thymidine. dTMP + H2O <=> Thymidine + Orthophosphate (R01569, EC 3.1.3.5). Catalysed by 5'/3'-nucleotidase: surE.
  Thymidine => dTMP. ATP + Thymidine <=> ADP + dTMP (R01567, EC 2.7.1.21). Catalysed by thymidine kinase: EIB75_10965.
  dTTP => dTMP. dTTP + H2O <=> dTMP + Diphosphate (R11323, EC 3.6.1.-). Catalysed by nucleoside triphosphate pyrophosphatase: maf (EIB75_11410).
  UTP => UMP. UTP + H2O <=> UMP + Diphosphate (R00662, EC 3.6.1.-). Catalysed by nucleoside triphosphate pyrophosphatase: maf.
  CTP => CMP. CTP + H2O <=> CMP + Diphosphate (R00515, EC 3.6.1.-). Catalysed by nucleoside triphosphate pyrophosphatase: maf.
  CMP => Cytidine. CMP + H2O <=> Cytidine + Orthophosphate (R00511, EC 3.1.3.5). Catalysed by 5'/3'-nucleotidase: surE.
  dCMP => Deoxycytidine. dCMP + H2O <=> Deoxycytidine + Orthophosphate (R01664, EC 3.1.3.5). Catalysed by 5'/3'-nucleotidase: surE.
  Deoxycytidine => dCMP. ATP + Deoxycytidine <=> ADP + dCMP (R01666, EC 2.7.1.74). Catalysed by deoxyadenosine/deoxycytidine kinase: EIB75_03595.
  Deoxycytidine => Deoxyuridine. Deoxycytidine + H2O <=> Deoxyuridine + Ammonia (R02485, EC 3.5.4.5). Catalysed by cytidine deaminase: cdd (EIB75_05450).
  Cytidine => Uridine. Cytidine + H2O <=> Uridine + Ammonia (R01878, EC 3.5.4.5). Catalysed by cytidine deaminase: cdd.
  3'-UMP => Uridine. 3'-UMP + H2O <=> Uridine + Orthophosphate (R01877, EC 3.1.3.6). Catalysed by 5'/3'-nucleotidase: surE.
  3'-CMP => Cytidine. 3'-CMP + H2O <=> Cytidine + Orthophosphate (R02370, EC 3.1.3.6). Catalysed by 5'/3'-nucleotidase: surE.
